L-lysine degradation via saccharopine pathway in Desulfotignum phosphitoxidans DSM 13687

Class: Amino-acid degradation. Proteins placed by automatic annotation (unreviewed entries).

Sub-pathway: glutaryl-CoA from L-lysine
Step 6 of 6: dihydrolipoyllysine-residue succinyltransferase (EC 2.3.1.61). Genes: sucB (Dpo_10c00120, S0FTJ9)
  N(6)-[(R)-dihydrolipoyl]-L-lysyl-[protein] + succinyl-CoA = N(6)-[(R)-S(8)-succinyldihydrolipoyl]-L-lysyl-[protein] + CoA [RHEA:15213]
